9541 (GEMsforTrophicLevels): Heme synthesis
Organism: Macaca fascicularis
4 reactions and 2 genes.

1. Protoporphyrinogen Oxidase, Mitochondrial, EC 1.3.3.4
   3 O2 + 2 protoporphyrinogen IX → 6 H2O + 2 protoporphyrin  (mitochondria)
   Genes: PPOX
   Evidence: PMID 8771201

2. Ferrochelatase, Mitochondrial, EC 4.99.1.1
   Fe2+ + protoporphyrin → 2 H+ + heme  (mitochondria)
   Genes: FECH
   Evidence: PMID 7983009

3. Protoporphyrinogen Oxidase (Aerobic)
   1.5 O2 + protoporphyrinogen IX → 3 H2O + protoporphyrin  (cytosol)
   Evidence: PMID 21749716

4. Ferrochelatase, Cytosol
   Fe2+ + protoporphyrin → 2 H+ + heme  (cytosol)
   Evidence: PMID 21749716

Genes: FECH, PPOX